Organism: Marinobacter vinifirmus. Proteins placed by automatic annotation (unreviewed entries).

Sub-pathway: iminoaspartate from L-aspartate (oxidase route)
Step 1 of 1: L-aspartate oxidase (EC 1.4.3.16). Genes: B9Q17_16395 (A0A7Z1IML5)
  L-aspartate + O2 = iminosuccinate + H2O2 [RHEA:25876]

Sub-pathway: quinolinate from iminoaspartate
Step 1 of 1: quinolinate synthase (EC 2.5.1.72). Genes: nadA (B9Q17_04095, A0A7Z1INA3)
  iminosuccinate + dihydroxyacetone phosphate = quinolinate + phosphate + 2 H2O + H(+) [RHEA:25888]

Sub-pathway: nicotinate D-ribonucleotide from quinolinate
Step 1 of 1: nicotinate-nucleotide diphosphorylase (carboxylating) (EC 2.4.2.19). Genes: B9Q17_05230 (A0A7Z1DUX7)
  nicotinate beta-D-ribonucleotide + CO2 + diphosphate = quinolinate + 5-phospho-alpha-D-ribose 1-diphosphate + 2 H(+) [RHEA:12733]

Sub-pathway: deamido-NAD(+) from nicotinate D-ribonucleotide
Step 1 of 1: nicotinate-nucleotide adenylyltransferase (EC 2.7.7.18). Genes: nadD (B9Q17_15845, A0A7Z1DX75)
  nicotinate beta-D-ribonucleotide + ATP + H(+) = deamido-NAD(+) + diphosphate [RHEA:22860]

Sub-pathway: NAD(+) from deamido-NAD(+) (L-Gln route)
Step 1 of 1: NAD(+) synthase (glutamine-hydrolyzing) (EC 6.3.5.1). Genes: nadE (B9Q17_08075, A0A7Z1IL89)
  deamido-NAD(+) + L-glutamine + ATP + H2O = L-glutamate + AMP + diphosphate + NAD(+) + H(+) [RHEA:24384]

Pathway: NAD(+) biosynthesis (cofactor biosynthesis) in Marinobacter vinifirmus.
